One subsystem of AGORA2 Clostridium viride DSM 6836, a genome-scale metabolic model of Clostridium viride DSM 6836, version 2.01: 4 reactions and 2 genes.

reaction | equation | compartment | EC | gene rule | PMID
1,4-beta-D-Glucan glucohydrolase | cellobiose + H2O => 2 D-glucose | cytosol | 3.2.1.21 | g.240353.CDS.993 | -
beta-glucosidase (methyl-alpha-D-glucoside) | H2O + alpha-Methyl-D-glucoside <=> D-glucose + methanol | cytosol | 3.2.1.21 | g.240353.CDS.993 | -
beta-glucosidase | H2O + beta-Methylglucoside <=> D-glucose + methanol | cytosol | 3.2.1.21 | g.240353.CDS.993 | -
3 phospho D glyceroyl phosphate alpha D glucose 1 phosphate 6 phosphotransferase | 3-Phospho-D-glyceroyl phosphate + D-Glucose 1-phosphate <=> 3-Phospho-D-glycerate + Alpha-D-Glucose 1,6-bisphosphate | cytosol | - | g.240353.CDS.306 | -

Genes: g.240353.CDS.993, g.240353.CDS.306

Subsystem: Starch and sucrose metabolism